Glycolysis in Pleomorphomonas diazotrophica

Class: Carbohydrate degradation. Proteins placed by automatic annotation (unreviewed entries).

Sub-pathway: D-glyceraldehyde 3-phosphate and glycerone phosphate from D-glucose
Step 2 of 4: glucose-6-phosphate isomerase (EC 5.3.1.9). Genes: pgi (CXZ10_01735, A0A1I4R7I8)
  alpha-D-glucose 6-phosphate = beta-D-fructose 6-phosphate [RHEA:11816]
Step 4 of 4: fructose-bisphosphate aldolase (EC 4.1.2.13). Genes: CXZ10_06370 (A0A1I4Q424)
  beta-D-fructose 1,6-bisphosphate = D-glyceraldehyde 3-phosphate + dihydroxyacetone phosphate [RHEA:14729]

Sub-pathway: D-glyceraldehyde 3-phosphate from glycerone phosphate
Step 1 of 1: triose-phosphate isomerase (EC 5.3.1.1). Genes: tpiA (CXZ10_11630, A0A1I4S990)
  D-glyceraldehyde 3-phosphate = dihydroxyacetone phosphate [RHEA:18585]

Sub-pathway: pyruvate from D-glyceraldehyde 3-phosphate
Step 2 of 5: phosphoglycerate kinase (EC 2.7.2.3). Genes: pgk (CXZ10_10625, A0A1I4VRZ7)
  (2R)-3-phosphoglycerate + ATP = (2R)-3-phospho-glyceroyl phosphate + ADP [RHEA:14801]
Step 3 of 5: phosphoglycerate mutase (2,3-diphosphoglycerate-dependent) (EC 5.4.2.11); phosphoglycerate mutase (2,3-diphosphoglycerate-independent) (EC 5.4.2.12). Genes: gpmA (CXZ10_08975, A0A1I4T837)
  (2R)-2-phosphoglycerate = (2R)-3-phosphoglycerate [RHEA:15901]
Step 4 of 5: phosphopyruvate hydratase (EC 4.2.1.11). Genes: eno (CXZ10_00495, A0A1I4U831)
  (2R)-2-phosphoglycerate = phosphoenolpyruvate + H2O [RHEA:10164]
Step 5 of 5: pyruvate kinase (EC 2.7.1.40). Genes: pyk (CXZ10_00945, A0A1I4UBG1), pyk (CXZ10_10445, A0A1I4VSG2)
  pyruvate + ATP = phosphoenolpyruvate + ADP + H(+) [RHEA:18157]
